# Lipid metabolism > fatty acid biosynthesis > mitochondrial fatty acid synthase (mtFAS) system > malonyl-CoA synthetase (mtMCS)

Organism: Miscanthus sinensis
Source: MapMan bin assignment (PLAZA 5.0)

Genes assigned to this bin (2):
- Misin05G276000
- Misin06G270000

Identifier: 5.1.5.3
Parent bin: Lipid metabolism > fatty acid biosynthesis > mitochondrial fatty acid synthase (mtFAS) system
